A KEGG organism pathway
Organism: Zea mays (maize) (Eukaryotes > Plants > Monocots > Grass family)
Derived from the reference map by orthology, which does not show that the pathway is active here.

[Reaction sequence 1 (genes listed for only part of it)]
1. Glycine + NAD+ => ADP-5-ethyl-4-methylthiazole-2-carboxylate. NAD+ + Glycine + [Protein]-L-cysteine <=> ADP-5-ethyl-4-methylthiazole-2-carboxylate + Nicotinamide + [Protein]-dehydroalanine + 3 H2O (R10685, EC 2.4.2.60). Catalysed by cysteine-dependent adenosine diphosphate thiazole synthase: 542714, 542715.
2. ADP-5-ethyl-4-methylthiazole-2-carboxylate => 2-(2-Carboxy-4-methylthiazol-5-yl)ethyl phosphate. Reaction R10711. No gene is listed for this step.
3. New starting compound: Aminoimidazole ribotide => 4-Amino-2-methyl-5-(phosphooxymethyl)pyrimidine. Aminoimidazole ribotide + S-Adenosyl-L-methionine <=> 4-Amino-2-methyl-5-(phosphooxymethyl)pyrimidine + 5'-Deoxyadenosine + L-Methionine + Formate + CO (R03472, EC 4.1.99.17). Catalysed by phosphomethylpyrimidine synthase: 100285440.
4. 4-Amino-2-methyl-5-(phosphooxymethyl)pyrimidine => 4-Amino-5-hydroxymethyl-2-methylpyrimidine diphosphate. ATP + 4-Amino-2-methyl-5-(phosphooxymethyl)pyrimidine <=> ADP + 4-Amino-5-hydroxymethyl-2-methylpyrimidine diphosphate (R04509, EC 2.7.4.7). Catalysed by hydroxymethylpyrimidine kinase / phosphomethylpyrimidine kinase / thiamine-phosphate diphosphorylase: 732816.
5. 4-Amino-5-hydroxymethyl-2-methylpyrimidine diphosphate + 2-(2-Carboxy-4-methylthiazol-5-yl)ethyl phosphate => Thiamin monophosphate. 4-Amino-5-hydroxymethyl-2-methylpyrimidine diphosphate + 2-(2-Carboxy-4-methylthiazol-5-yl)ethyl phosphate <=> Thiamin monophosphate + Diphosphate + CO2 (R10712, EC 2.5.1.3). Catalysed by hydroxymethylpyrimidine kinase / phosphomethylpyrimidine kinase / thiamine-phosphate diphosphorylase: 732816.
6. Thiamin monophosphate => Thiamine. Thiamin monophosphate + H2O <=> Thiamine + Orthophosphate (R02135, EC 3.1.3.100). Catalysed by ribosome biogenesis GTPase / thiamine phosphate phosphatase: 100285891; thiamine phosphate phosphatase / amino-HMP aminohydrolase: 100275585, 103653246.
7. Thiamine => Thiamin diphosphate. ATP + Thiamine <=> AMP + Thiamin diphosphate (R00619, EC 2.7.6.2). Catalysed by thiamine pyrophosphokinase: 100280851, 100285737, 109944860.

[Reaction sequence 2]
1. 5-(2-Hydroxyethyl)-4-methylthiazole => 4-Methyl-5-(2-phosphooxyethyl)thiazole. ATP + 5-(2-Hydroxyethyl)-4-methylthiazole <=> ADP + 4-Methyl-5-(2-phosphooxyethyl)thiazole (R04448, EC 2.7.1.50). Catalysed by hydroxyethylthiazole kinase: 103635163.
2. New starting compound: 4-Amino-5-hydroxymethyl-2-methylpyrimidine => 4-Amino-2-methyl-5-(phosphooxymethyl)pyrimidine. ATP + 4-Amino-5-hydroxymethyl-2-methylpyrimidine <=> ADP + 4-Amino-2-methyl-5-(phosphooxymethyl)pyrimidine (R03471, EC 2.7.1.49). Catalysed by hydroxymethylpyrimidine kinase / phosphomethylpyrimidine kinase / thiamine-phosphate diphosphorylase: 732816.
3. 4-Amino-2-methyl-5-(phosphooxymethyl)pyrimidine => 4-Amino-5-hydroxymethyl-2-methylpyrimidine diphosphate. Reaction R04509 (732816), as in step 4 of reaction sequence 1.
4. 4-Amino-5-hydroxymethyl-2-methylpyrimidine diphosphate + 4-Methyl-5-(2-phosphooxyethyl)thiazole => Thiamin monophosphate. 4-Amino-5-hydroxymethyl-2-methylpyrimidine diphosphate + 4-Methyl-5-(2-phosphooxyethyl)thiazole <=> Diphosphate + Thiamin monophosphate (R03223, EC 2.5.1.3). Catalysed by hydroxymethylpyrimidine kinase / phosphomethylpyrimidine kinase / thiamine-phosphate diphosphorylase: 732816.

[Further reactions]
* Thiamin diphosphate => Thiamin monophosphate. Thiamin diphosphate + H2O <=> Thiamin monophosphate + Orthophosphate (R00615, EC 3.6.1.-). Catalysed by ribosome biogenesis GTPase / thiamine phosphate phosphatase: 100285891.
* Thiamin diphosphate => Thiamin triphosphate. Thiamin diphosphate + ADP <=> Thiamin triphosphate + AMP (R11319, EC 2.7.4.3). Catalysed by adenylate kinase: 100194305, 100280768, 100281242, 100282668, 100283341, 100382527, 100384174, 100502254, 103627078, 103645778, 103645780, 103645782, 103649314, 103650626.
* N-Formyl-4-amino-5-aminomethyl-2-methylpyrimidine => 4-Amino-5-aminomethyl-2-methylpyrimidine. N-Formyl-4-amino-5-aminomethyl-2-methylpyrimidine + H2O <=> 4-Amino-5-aminomethyl-2-methylpyrimidine + Formate (R11313, EC 3.5.1.-). Catalysed by formylaminopyrimidine deformylase / aminopyrimidine aminohydrolase: TENA2 (100192786).
* 4-Amino-5-aminomethyl-2-methylpyrimidine => 4-Amino-5-hydroxymethyl-2-methylpyrimidine. 4-Amino-5-aminomethyl-2-methylpyrimidine + H2O <=> 4-Amino-5-hydroxymethyl-2-methylpyrimidine + Ammonia (R09993, EC 3.5.99.-). Catalysed by formylaminopyrimidine deformylase / aminopyrimidine aminohydrolase: TENA2; thiamine phosphate phosphatase / amino-HMP aminohydrolase: 100275585, 103653246.
* D-Glyceraldehyde 3-phosphate + Pyruvate => 1-Deoxy-D-xylulose 5-phosphate. Pyruvate + D-Glyceraldehyde 3-phosphate <=> 1-Deoxy-D-xylulose 5-phosphate + CO2 (R05636, EC 2.2.1.7). Catalysed by 1-deoxy-D-xylulose-5-phosphate synthase: 100384006, 606430, 606484.
* [Enzyme]-cysteine + L-Cysteine => [Enzyme]-S-sulfanylcysteine. [Enzyme]-cysteine + L-Cysteine <=> [Enzyme]-S-sulfanylcysteine + L-Alanine (R07460, EC 2.8.1.7). Catalysed by cysteine desulfurase: 100282194.

[Compounds on the reference map, across all species]
NAD+; Pyridoxal phosphate; Pyruvate; Glycine; Thiamin diphosphate; L-Tyrosine; L-Cysteine; D-Glyceraldehyde 3-phosphate; Thiamine; Thiamin monophosphate; 4-Amino-5-hydroxymethyl-2-methylpyrimidine; Thiamine acetic acid; Thiamin triphosphate; Aminoimidazole ribotide; 5-(2-Hydroxyethyl)-4-methylthiazole; 4-Methyl-5-(2-phosphooxyethyl)thiazole; 4-Amino-2-methyl-5-(phosphooxymethyl)pyrimidine; 4-Amino-5-hydroxymethyl-2-methylpyrimidine diphosphate; Thiamine aldehyde; 1-Deoxy-D-xylulose 5-phosphate; Iminoglycine; Sulfur-carrier protein; [Enzyme]-cysteine; [Enzyme]-S-sulfanylcysteine; Adenylyl-[sulfur-carrier protein]; Thiocarboxy-[sulfur-carrier protein]; N-Formyl-4-amino-5-aminomethyl-2-methylpyrimidine; 2-[(2R,5Z)-2-Carboxy-4-methylthiazol-5(2H)-ylidene]ethyl phosphate; 2-(2-Carboxy-4-methylthiazol-5-yl)ethyl phosphate; 4-Amino-5-aminomethyl-2-methylpyrimidine; ADP-5-ethyl-4-methylthiazole-2-carboxylate

Name of this pathway: Thiamine metabolism - Zea mays (maize)
KEGG pathway zma00730
Class: Metabolism > Metabolism of cofactors and vitamins

[Modules complete in this genome]
* Thiamine biosynthesis, plants, AIR (+ NAD+) => TMP/thiamine/TPP (M00897)
* Thiamine salvage pathway, HMP/HET => TMP (M00899)

[Related pathways]
* Glycolysis / Gluconeogenesis; Purine metabolism; Glycine, serine and threonine metabolism; Cysteine and methionine metabolism; Phenylalanine, tyrosine and tryptophan biosynthesis; Vitamin B6 metabolism

[References]
* Kawasaki Y et al. Biosynthesis of hydroxymethylpyrimidine pyrophosphate in Saccharomyces cerevisiae. Curr Genet 47:156-62 (2005) doi:10.1007/s00294-004-0557-x
* Park JH et al. Biosynthesis of the thiazole moiety of thiamin pyrophosphate (vitamin B1). Biochemistry 42:12430-8 (2003) doi:10.1021/bi034902z
* Begley TP et al. Thiamin biosynthesis: still yielding fascinating biological chemistry. Biochem Soc Trans 40:555-60 (2012) doi:10.1042/BST20120084
* Wightman R and Meacock PA. The THI5 gene family of Saccharomyces cerevisiae: distribution of homologues among the hemiascomycetes and functional redundancy in the aerobic biosynthesis of thiamin from pyridoxine. Microbiology 149:1447-60 (2003) doi:10.1099/mic.0.26194-0
* Chatterjee A et al. Saccharomyces cerevisiae THI4p is a suicide thiamine thiazole synthase. Nature 478:542-6 (2011) doi:10.1038/nature10503
* Jurgenson CT et al. The structural and biochemical foundations of thiamin biosynthesis. Annu Rev Biochem 78:569-603 (2009) doi:10.1146/annurev.biochem.78.072407.102340
